Thymidylate biosynthesis in Candidatus Micrarchaeota archaeon

Genome GCA_021654395.1 (Other_Archaea); 3 of 7 orthologous groups present.

- Dcd, dCTP deaminase (COG0717; EC 3.5.4.13): ARM1_0361 (BCS90904.1, 175 aa)
  dCTP + H2O + H(+) = dUTP + NH4(+)
- ThyA, Thymidylate synthase (COG0207; EC 2.1.1.45): ARM1_0510 (BCS91053.1, 473 aa)
  dUMP + (6R)-5,10-methylene-5,6,7,8-tetrahydrofolate = 7,8-dihydrofolate + dTMP
- Tmk, Thymidylate kinase (COG0125; EC 2.7.4.9): ARM1_0539 (BCS91082.1, 195 aa)
  dTMP + ATP = dTDP + ADP
Not found in this genome: NrdD (COG1328), Dut (COG0756), Dut2 (COG4508), ThyX (COG1351)
